MapMan bin: Lipid metabolism > glycerolipid biosynthesis > phosphatidylserine > base-exchange pathway
Species: Oryza sativa Kitaake
Database: MapMan bin assignment (PLAZA 5.0)
Identifier: 5.2.6.1
Parent bin: Lipid metabolism > glycerolipid biosynthesis > phosphatidylserine
Child terms with annotated genes: Lipid metabolism > glycerolipid biosynthesis > phosphatidylserine > base-exchange pathway > base-exchange-type phosphatidylserine synthase (3)

Lipid metabolism > glycerolipid biosynthesis > phosphatidylserine > base-exchange pathway > base-exchange-type phosphatidylserine synthase (3):
- OsKitaake01g012700
- OsKitaake01g281300
- OsKitaake05g255600
